# RNA biosynthesis > RNA polymerase II-dependent transcription > transcription elongation

Organism: Oropetium thomaeum
Source: MapMan bin assignment (PLAZA 5.0)

RNA biosynthesis > RNA polymerase II-dependent transcription > transcription elongation > PAF1C transcription initiation and elongation complex (5):
Ot_Chr10_g24117, Ot_Chr1_g11124, Ot_Chr4_g08256, Ot_Chr7_g28044, Ot_Chr9_g23144

RNA biosynthesis > RNA polymerase II-dependent transcription > transcription elongation > ELONGATOR transcription elongation complex (7):
Ot_Chr10_g00952, Ot_Chr2_gn33347, Ot_Chr9_g20316, Ot_Chr4_g19798, Ot_Chr6_gn36865, Ot_Chr4_g00422, Ot_Chr4_gn35072

RNA biosynthesis > RNA polymerase II-dependent transcription > transcription elongation > SPT4-SPT5 transcription elongation complex (2):
Ot_Chr2_g17184, Ot_Chr7_g10522

RNA biosynthesis > RNA polymerase II-dependent transcription > transcription elongation > SPT6-IWS1 transcription elongation complex (3):
Ot_Chr3_gn34008, Ot_Un113_g07113, Ot_Chr5_g03416

RNA biosynthesis > RNA polymerase II-dependent transcription > transcription elongation > regulatory protein (MINIYO) (1):
Ot_Chr2_g17573

RNA biosynthesis > RNA polymerase II-dependent transcription > transcription elongation > TFIIs transcription elongation factor (1):
Ot_Chr10_g17041

Identifier: 15.3.5
Parent bin: RNA biosynthesis > RNA polymerase II-dependent transcription
Child terms with annotated genes: RNA biosynthesis > RNA polymerase II-dependent transcription > transcription elongation > PAF1C transcription initiation and elongation complex (5); RNA biosynthesis > RNA polymerase II-dependent transcription > transcription elongation > ELONGATOR transcription elongation complex (7); RNA biosynthesis > RNA polymerase II-dependent transcription > transcription elongation > SPT4-SPT5 transcription elongation complex (2); RNA biosynthesis > RNA polymerase II-dependent transcription > transcription elongation > SPT6-IWS1 transcription elongation complex (3); RNA biosynthesis > RNA polymerase II-dependent transcription > transcription elongation > regulatory protein (MINIYO) (1); RNA biosynthesis > RNA polymerase II-dependent transcription > transcription elongation > TFIIs transcription elongation factor (1)
